# Bacterial chemotaxis - Pseudomonas poae
KEGG pathway ppz02030
Organism: Pseudomonas poae (Prokaryotes > Bacteria > other Gammaproteobacteria > Pseudomonas)
Derived from the reference map by orthology, which does not show that the pathway is active here.
Class: Cellular Processes > Cell motility

Chemotaxis is the process by which cells sense chemical gradients in their environment and then move towards more favorable conditions. In chemotaxis, events at the receptors control autophosphorylation of the CheA histidine kinase, and the phosphohistidine is the substrate for the response regulator CheY, which catalyzes the transfer of the phosphoryl group to a conserved aspartate. The resulting CheY-P can interact with the switch mechanism in the motor. This interaction causes a change in behavior, such as in direction or speed of rotation of flagella.

Interactions and regulation (reference wiring, genes placed by orthology)
H045_08280 [cheA]/H045_12990 [cheA] activates H045_08290 [cheY]/H045_13000 [cheY], H045_08255 [cheB] group (H045_08255 [cheB], H045_08580 [cheB], H045_12985 [cheB], H045_06580 [cheBR]) and H045_01565 [cheV]/H045_12925 [cheV]/H045_14725 [cheV] by phosphorylation.
H045_08255 [cheB] group activates and inhibits H045_00440 [mcp] group (H045_00440 [mcp], H045_03855 [mcp], H045_04010 [mcp], H045_05475 [mcp], H045_06150 [mcp], H045_06505 [mcp], H045_07715 [mcp], H045_07835 [mcp], H045_08275 [mcp], H045_08295 [mcp], H045_08735 [mcp], H045_09025 [mcp], H045_09200 [mcp], H045_09255 [mcp], H045_09275 [mcp], H045_09355 [mcp], H045_09455 [mcp], H045_09925 [mcp], H045_10440 [mcp], H045_10745 [mcp], H045_11005 [mcp], H045_11040 [mcp], H045_12440 [mcp], H045_14925 [mcp], H045_15055 [mcp], H045_15720 [mcp], H045_16560 [mcp], H045_17860 [mcp], H045_20105 [mcp], H045_21625 [mcp], H045_22745 [mcp], H045_22750 [mcp], H045_23105 [mcp], H045_23885 [mcp]) and H045_09435 [aer]/H045_13615 [aer] by demethylation.
H045_09435 [aer]/H045_13615 [aer] activates the complex of H045_08270 [cheW]/H045_12960 [cheW]/H045_12965 [cheW] + H045_08280 [cheA]/H045_12990 [cheA].
H045_00440 [mcp] group activates the complex of H045_08270 [cheW]/H045_12960 [cheW]/H045_12965 [cheW] + H045_08280 [cheA]/H045_12990 [cheA].
H045_08290 [cheY]/H045_13000 [cheY] acts indirectly on the complex of fliN + fliM + fliG.
The complex of fliN + fliM + fliG acts indirectly on the complex of motC/H045_23390 [motA] + motB/H045_12975 [motB].
H045_08260 [cheD] activates H045_00440 [mcp] group and H045_09435 [aer]/H045_13615 [aer].
H045_08265 [cheR] group (H045_08265 [cheR], H045_08575 [cheR], H045_14720 [cheR], H045_06580 [cheBR]) activates and inhibits H045_00440 [mcp] group and H045_09435 [aer]/H045_13615 [aer] by methylation.
H045_12995 [cheZ] inhibits H045_08290 [cheY]/H045_13000 [cheY] by dephosphorylation.
fliN inhibits H045_08290 [cheY]/H045_13000 [cheY] by dephosphorylation.
D-Ribose activates H045_09230 [rbsB]/H045_12065 [rbsB]/H045_23210 [rbsB].
Dipeptide activates H045_00915 [dppA] group (H045_00915 [dppA], H045_00925 [dppA], H045_00930 [dppA], H045_00935 [dppA], H045_20210 [dppA]).

Genes
H045_00440: hypothetical protein [K03406]
H045_03855: putative methyl-accepting chemotaxis protein [K03406]
H045_04010: putative methyl-accepting chemotaxis protein [K03406]
H045_05475: putative methyl-accepting chemotaxis protein [K03406]
H045_06150: putative methyl-accepting chemotaxis protein [K03406]
H045_06505: methyl-accepting chemotaxis protein [K03406]
H045_07715: methyl-accepting chemotaxis protein [K03406]
H045_07835: methyl-accepting chemotaxis protein [K03406]
H045_08275: putative methyl-accepting chemotaxis protein [K03406]
H045_08295: putative chemotaxis-like protein [K03406]
H045_08735: putative methyl-accepting chemotaxis protein [K03406]
H045_09025: methyl-accepting chemotaxis protein [K03406]
H045_09200: putative MCP-type signal transduction protein [K03406]
H045_09255: methyl-accepting chemotaxis protein [K03406]
H045_09275: putative methyl-accepting chemotaxis receptor protein [K03406]
H045_09355: methyl-accepting chemotaxis protein [K03406]
H045_09455: putative methyl-accepting chemotaxis protein [K03406]
H045_09925: putative methyl-accepting chemotaxis protein [K03406]
H045_10440: methyl-accepting chemotaxis protein [K03406]
H045_10745: putative MCP chemoreceptor protein [K03406]
H045_11005: putative methyl-accepting chemotaxis protein [K03406]
H045_11040: methyl-accepting chemotaxis protein [K03406]
H045_12440: putative methyl-accepting chemotaxis protein [K03406]
H045_14925: putative MCP-type signal transduction protein [K03406]
H045_15055: putative methyl-accepting chemotaxis protein [K03406]
H045_15720: putative methyl-accepting chemotaxis protein [K03406]
H045_16560: methyl-accepting chemotaxis protein II [K03406]
H045_17860: methyl-accepting chemotaxis sensory transducer [K03406]
H045_20105: methyl-accepting chemotaxis protein [K03406]
H045_21625: chemotactic transducer PctA [K03406]
H045_22745: putative methyl-accepting chemotaxis protein [K03406]
H045_22750: methyl-accepting chemotaxis protein [K03406]
H045_23105: putative methyl-accepting chemotaxis protein [K03406]
H045_23885: putative methyl-accepting chemotaxis protein [K03406]
H045_09435: methyl-accepting chemotaxis protein [K03776]
H045_13615: putative aerotaxis sensor receptor [K03776]
H045_09230: putative sugar ABC transporter lipoprotein [K10439]
H045_12065: putative ribose transporter substrate-binding protein [K10439]
H045_23210: putative ABC transporter periplasmic substrate-binding protein [K10439]
H045_00915: dipeptide ABC transporter, periplasmic dipeptide-binding protein DppA 1 [K12368]
H045_00925: dipeptide ABC transporter substrate-binding protein [K12368]
H045_00930: dipeptide ABC transporter substrate-binding protein [K12368]
H045_00935: dipeptide ABC transporter substrate-binding protein [K12368]
H045_20210: putative transporter-like exported protein [K12368]
H045_08280: putative chemotaxis two-component system sensor histidine kinase protein [K03407; EC 2.7.13.3]
H045_12990: chemotaxis sensor histidine kinase CheA [K03407; EC 2.7.13.3]
H045_08270: putative chemotaxis protein CheW [K03408]
H045_12960: chemotaxis protein CheW [K03408]
H045_12965: putative chemotaxis-like protein [K03408]
H045_08290: chemotaxis protein CheY [K03413]
H045_13000: chemotaxis protein CheY [K03413]
H045_12995: chemotaxis protein CheZ [K03414]
H045_08255: chemotaxis-specific protein-glutamate methyltransferase [K03412; EC 3.1.1.61, 3.5.1.44]
H045_08580: protein-glutamate methylesterase, CheB family [K03412; EC 3.1.1.61, 3.5.1.44]
H045_12985: chemotaxis-specific protein-glutamate methyltransferase [K03412; EC 3.1.1.61, 3.5.1.44]
H045_06580: methylesterase, CheB family/methyltransferase, CheR family/sensor histidine kinase/response regulator [K13924; EC 2.1.1.80, 3.1.1.61]
H045_01565: putative chemotaxis protein [K03415]
H045_12925: putative chemotaxis protein [K03415]
H045_14725: chemotaxis protein [K03415]
H045_08260: chemoreceptor glutamine deamidase CheD [K03411; EC 3.5.1.44]
H045_08265: chemotaxis response, glutamate methyltransferase [K00575; EC 2.1.1.80]
H045_08575: putative chemotaxis protein methyltransferase [K00575; EC 2.1.1.80]
H045_14720: chemotaxis protein methyltransferase, CheR family [K00575; EC 2.1.1.80]
fliG (H045_13105): flagellar motor switch protein G [K02410]
fliM (H045_13060): flagellar motor switch protein FliM [K02416]
fliN (H045_13055): flagellar motor switch protein [K02417]
motC (H045_12980): flagellar motor protein [K02556]
H045_23390: flagellar motor protein MotA [K02556]
H045_12975: flagellar motor protein MotD [K02557]
motB (H045_23395): flagellar motor protein MotB [K02557]
